salvianin biosynthesis

Organism: Citrullus lanatus subsp. vulgaris cv. Charleston Gray
Source: WatermelonCyc enzyme list, placed on PMN pathways by enzyme name (computationally predicted pathway/genome database)

Identifier: PWY-5268
Pathway class: Anthocyanin Biosynthesis
Part of: superpathway of anthocyanin biosynthesis (from pelargonidin 3-O-glucoside)
Linked pathways: pelargonidin-3-O-β-D-glucoside -> anthocyanin biosynthesis
Evidence in the reference record: computational

Summary (from the reference record of this pathway):
General background: Polyacylated anthocyanins are widespread among flowering plants as exemplified by salvianin (this pathway) and malonylshisonin (shisonin biosynthesis) found in Labiatae and cyanidin 3-O-(3'',6''-O-dimalonyl-β-glucopyranoside) detected in the Asteraceae. Salvianin, the predominant anthocyanin causing the scarlet flower coloration of Salvia splendens has two malonyl groups linked to the 4" and 6"-hydroxyl groups of the 5-glucosyl moiety [PMID 11809447]. Its biosynthesis represents a species-specific variety of the decoration of pelargonin (compare pelargonidin conjugates biosynthesis) that involves glucosylation and aromatic and aliphatic acylation to increase stability, solubility and color variation of the chromophoric anthocyanins [PMID 10066805] [PMID 10845463]. The varying flower coloration of Salvia has been investigated and found to be dependent on the distribution of anthocyanins, more precisely the backbone compounds that formed those anthocyanins. Red to pink-coloured flowers contained pelargonidin derived anthocyanins whereas blue and violet flowers were composed of delphinidin and cyanidin building blocks, respectively [PMID 11809447]. About the pathway: Pelargonidin 3-O-β-D-glucoside represents the starting compound that is stepwise converted into bisdemalonylsalvianin, the precursor for the aliphatic acylation with malonyl-CoA. Those reactions involve 5-O-glucosylation [PMID 10066805] and 3-aromatic acylation with caffeic acid [PMID 10845463] which may proceed via two parallel pathway branches. The exact metabolic succession is not known and possibly will depend on the species involved. Bisdemalonylsalvianin is further malonylated twice on its 5-O-glucosidic moiety which is carried out by two different regio-specific malonyltransferases [PMID 11598135] [PMID 15165190]. Both acyltransferases belong to the BAHD group [PMID 16616872] that constitutes a large family of acyl CoA-utilizing enzymes of high catalytic versatility which often includes numerous homologs of unknown biochemical functions [PMID 10712525]. Although acetyltransferases show low similarities with each other they possess highly conserved sequences indicating the evolvement from a common ancestral gene [PMID 9681034]. The reaction mechanism of the first enzyme, i.e. malonyl-CoA: anthocyanin 5-O-glucoside-6'''-O-malonyltransferase (Ss5MaT1) producing monodemalonylsalvianin has been studied in detail revealing a ternary complex mechanism where both substrates and the enzyme must form a complex before catalysis can take place [PMID 12578391]. The second malonylation forming salvianin is catalyzed by malonyl CoA: anthocyanin 5-O-glucoside-4'''-O-malonyltransferase (Ss5MaT2), an enzyme that despite its close substrate similarity evolved from a different branch of the BAHD family [PMID 15165190]. This enzyme is more related to acetyl-CoA:benzylalcohol acetyltransferase (BEAT) and thus differs from Ss5MaT1 associated with the anthocyanin acyltransferase (AAT) family.

Reactions in order:
1. pelargonidin-3-O-β-D-glucoside + UDP-α-D-glucose => pelargonidin-3,5-di-O-β-D-glucoside + UDP (EC 2.4.1; RXN-7828)
   no enzyme is linked to this step in the database
2. pelargonidin-3-O-β-D-glucoside + (E)-caffeoyl-CoA => pelargonidin 3-O-β-D-caffeoylglucoside + pelargonidin 3-O-β-D-caffeoylglucoside + coenzyme A (EC 2.3.1; RXN-7997)
   no enzyme is linked to this step in the database
3. UDP-α-D-glucose + pelargonidin 3-O-β-D-caffeoylglucoside => bisdemalonylsalvianin + UDP (EC 2.4.1; RXN-8140)
   no enzyme is linked to this step in the database
4. pelargonidin-3,5-di-O-β-D-glucoside + (E)-caffeoyl-CoA => bisdemalonylsalvianin + coenzyme A (EC 2.3.1; RXN-8138)
   no enzyme is linked to this step in the database
   follows step 1
5. bisdemalonylsalvianin + malonyl-CoA => coenzyme A + monodemalonylsalvianin (EC 2.3.1.172; 2.3.1.172-RXN)
   enzyme: malonyl-CoA:pelargonidin-3-O-(6-caffeoyl-beta-D-glucoside)-5-O-beta-D-glucoside 6-O-malonyltransferase, encoded by CLCG11G004800
   follows step 3
6. monodemalonylsalvianin + malonyl-CoA => salvianin + coenzyme A (EC 2.3.1.214; RXN-8139)
   no enzyme is linked to this step in the database

Genes (1): CLCG11G004800
